# Biosynthesis of unsaturated fatty acids - Pongo abelii (Sumatran orangutan)
KEGG pathway pon01040
Organism: Pongo abelii (Sumatran orangutan) (Eukaryotes > Animals > Mammals > Primates)
Genes are placed on KEGG's reference pathway by orthology. The organism may not use every step.
Class: Metabolism > Lipid metabolism

[beta-Oxidation, peroxisome, VLCFA (module M00861, complete in this genome)]
1) (6Z,9Z,12Z,15Z,18Z,21Z)-Tetracosahexaenoyl-CoA => (2E,6Z,9Z,12Z,15Z,18Z,21Z)-Tetracosaheptaenoyl-CoA. (6Z,9Z,12Z,15Z,18Z,21Z)-Tetracosahexaenoyl-CoA + Oxygen <=> (2E,6Z,9Z,12Z,15Z,18Z,21Z)-Tetracosaheptaenoyl-CoA + Hydrogen peroxide (R07934, EC 1.3.3.6). Catalysed by acyl-CoA oxidase: ACOX1 (100172283), ACOX3 (100172575).
2) (2E,6Z,9Z,12Z,15Z,18Z,21Z)-Tetracosaheptaenoyl-CoA => (3R,6Z,9Z,12Z,15Z,18Z,21Z)-3-Hydroxytetracosahexaenoyl-CoA. (3R,6Z,9Z,12Z,15Z,18Z,21Z)-3-Hydroxytetracosahexaenoyl-CoA <=> (2E,6Z,9Z,12Z,15Z,18Z,21Z)-Tetracosaheptaenoyl-CoA + H2O (R07935, EC 4.2.1.119). Catalysed by (3R)-3-hydroxyacyl-CoA dehydrogenase / 3a,7a,12a-trihydroxy-5b-cholest-24-enoyl-CoA hydratase / enoyl-CoA hydratase 2: HSD17B4 (100448539).
3) (3R,6Z,9Z,12Z,15Z,18Z,21Z)-3-Hydroxytetracosahexaenoyl-CoA => (6Z,9Z,12Z,15Z,18Z,21Z)-3-Oxotetracosahexaenoyl-CoA. (3R,6Z,9Z,12Z,15Z,18Z,21Z)-3-Hydroxytetracosahexaenoyl-CoA + NAD+ <=> (6Z,9Z,12Z,15Z,18Z,21Z)-3-Oxotetracosahexaenoyl-CoA + NADH + H+ (R07936, EC 1.1.1.-). Catalysed by (3R)-3-hydroxyacyl-CoA dehydrogenase / 3a,7a,12a-trihydroxy-5b-cholest-24-enoyl-CoA hydratase / enoyl-CoA hydratase 2: HSD17B4.
4) (6Z,9Z,12Z,15Z,18Z,21Z)-3-Oxotetracosahexaenoyl-CoA => (4Z,7Z,10Z,13Z,16Z,19Z)-Docosahexaenoyl-CoA. (4Z,7Z,10Z,13Z,16Z,19Z)-Docosahexaenoyl-CoA + Acetyl-CoA <=> CoA + (6Z,9Z,12Z,15Z,18Z,21Z)-3-Oxotetracosahexaenoyl-CoA (R07937, EC 2.3.1.16, 2.3.1.176). Catalysed by acetyl-CoA acyltransferase 1: ACAA1 (100461213); sterol carrier protein 2: SCP2 (100173072).
5) New starting compound: (6Z,9Z,12Z,15Z,18Z)-Tetracosapentaenoyl-CoA => (2E,6Z,9Z,12Z,15Z,18Z)-Tetracosahexaenoyl-CoA. (6Z,9Z,12Z,15Z,18Z)-Tetracosapentaenoyl-CoA + Oxygen <=> (2E,6Z,9Z,12Z,15Z,18Z)-Tetracosahexaenoyl-CoA + Hydrogen peroxide (R07950, EC 1.3.3.6). Catalysed by acyl-CoA oxidase: ACOX1, ACOX3.
6) (2E,6Z,9Z,12Z,15Z,18Z)-Tetracosahexaenoyl-CoA => (3R,6Z,9Z,12Z,15Z,18Z)-3-Hydroxytetracosapentaenoyl-CoA. (3R,6Z,9Z,12Z,15Z,18Z)-3-Hydroxytetracosapentaenoyl-CoA <=> (2E,6Z,9Z,12Z,15Z,18Z)-Tetracosahexaenoyl-CoA + H2O (R07951, EC 4.2.1.119). Catalysed by (3R)-3-hydroxyacyl-CoA dehydrogenase / 3a,7a,12a-trihydroxy-5b-cholest-24-enoyl-CoA hydratase / enoyl-CoA hydratase 2: HSD17B4.
7) (3R,6Z,9Z,12Z,15Z,18Z)-3-Hydroxytetracosapentaenoyl-CoA => (6Z,9Z,12Z,15Z,18Z)-3-Oxotetracosapentaenoyl-CoA. (3R,6Z,9Z,12Z,15Z,18Z)-3-Hydroxytetracosapentaenoyl-CoA + NAD+ <=> (6Z,9Z,12Z,15Z,18Z)-3-Oxotetracosapentaenoyl-CoA + NADH + H+ (R07952, EC 1.1.1.-). Catalysed by (3R)-3-hydroxyacyl-CoA dehydrogenase / 3a,7a,12a-trihydroxy-5b-cholest-24-enoyl-CoA hydratase / enoyl-CoA hydratase 2: HSD17B4.
8) (6Z,9Z,12Z,15Z,18Z)-3-Oxotetracosapentaenoyl-CoA => (4Z,7Z,10Z,13Z,16Z)-Docosapentaenoyl-CoA. (4Z,7Z,10Z,13Z,16Z)-Docosapentaenoyl-CoA + Acetyl-CoA <=> CoA + (6Z,9Z,12Z,15Z,18Z)-3-Oxotetracosapentaenoyl-CoA (R07953, EC 2.3.1.16, 2.3.1.176). Catalysed by acetyl-CoA acyltransferase 1: ACAA1; sterol carrier protein 2: SCP2.

[Further reactions]
- (4Z,7Z,10Z,13Z,16Z,19Z)-Docosahexaenoyl-CoA => (4Z,7Z,10Z,13Z,16Z,19Z)-Docosahexaenoic acid. (4Z,7Z,10Z,13Z,16Z,19Z)-Docosahexaenoyl-CoA + H2O <=> CoA + (4Z,7Z,10Z,13Z,16Z,19Z)-Docosahexaenoic acid (R08180, EC 3.1.2.2). Catalysed by acyl-coenzyme A thioesterase 1/2/4: ACOT4 (100443692), 100442699, ACOT2 (100444412).
- Palmitoyl-CoA => Hexadecanoic acid. Palmitoyl-CoA + H2O <=> CoA + Hexadecanoic acid (R01274, EC 3.1.2.2). Catalysed by acyl-coenzyme A thioesterase 1/2/4: ACOT4, 100442699, ACOT2; acyl-coenzyme A thioesterase 7: ACOT7 (100173009).
- Palmitoyl-CoA => 3-Oxostearoyl-CoA + CO2 + CoA. Malonyl-CoA + Palmitoyl-CoA <=> 3-Oxostearoyl-CoA + CoA + CO2 (R07758, EC 2.3.1.199). Catalysed by elongation of very long chain fatty acids protein 6: ELOVL6 (100456341), 112129932.
- 3-Oxostearoyl-CoA + NADPH + H+ => NADP+ + 3-Hydroxyoctadecanoyl-CoA. 3-Oxostearoyl-CoA + NADPH + H+ <=> 3-Hydroxyoctadecanoyl-CoA + NADP+ (R07759, EC 1.1.1.330). Catalysed by 17beta-estradiol 17-dehydrogenase / very-long-chain 3-oxoacyl-CoA reductase: HSD17B12 (100439025).
- 3-Hydroxyoctadecanoyl-CoA => (2E)-Octadecenoyl-CoA. 3-Hydroxyoctadecanoyl-CoA <=> (2E)-Octadecenoyl-CoA + H2O (R07760, EC 4.2.1.134). Catalysed by very-long-chain (3R)-3-hydroxyacyl-CoA dehydratase: HACD1 (100446614), HACD2 (100172398), HACD4 (100442069), HACD3 (100174644).
- NADPH + H+ + (2E)-Octadecenoyl-CoA => Stearoyl-CoA. (2E)-Octadecenoyl-CoA + NADPH + H+ <=> Stearoyl-CoA + NADP+ (R07761, EC 1.3.1.93). Catalysed by very-long-chain enoyl-CoA reductase: TECR (100440904).
- Stearoyl-CoA => Oleoyl-CoA. Stearoyl-CoA + 2 Ferrocytochrome b5 + Oxygen + 2 H+ <=> Oleoyl-CoA + 2 Ferricytochrome b5 + 2 H2O (R02222, EC 1.14.19.1). Catalysed by stearoyl-CoA desaturase (Delta-9 desaturase): SCD (100172656), SCD5 (100443482), 103889577.
- Oleoyl-CoA => (9Z)-Octadecenoic acid. Oleoyl-CoA + H2O <=> CoA + (9Z)-Octadecenoic acid (R08176, EC 3.1.2.2). Catalysed by acyl-coenzyme A thioesterase 1/2/4: ACOT4, 100442699, ACOT2; acyl-coenzyme A thioesterase 7: ACOT7.
- Linoleoyl-CoA => gamma-Linolenoyl-CoA. Linoleoyl-CoA + 2 Ferrocytochrome b5 + Oxygen + 2 H+ <=> gamma-Linolenoyl-CoA + 2 Ferricytochrome b5 + 2 H2O (R03814, EC 1.14.19.3). Catalysed by acyl-CoA 6-desaturase (Delta-6 desaturase): FADS2 (100190814).
- gamma-Linolenoyl-CoA => (6Z,9Z,12Z)-Octadecatrienoic acid. gamma-Linolenoyl-CoA + H2O <=> CoA + (6Z,9Z,12Z)-Octadecatrienoic acid (R08181, EC 3.1.2.2). Catalysed by acyl-coenzyme A thioesterase 1/2/4: ACOT4, 100442699, ACOT2; acyl-coenzyme A thioesterase 7: ACOT7.
- Linoleoyl-CoA => Linoleate. Linoleoyl-CoA + H2O <=> CoA + Linoleate (R08177, EC 3.1.2.2). Catalysed by acyl-coenzyme A thioesterase 1/2/4: ACOT4, 100442699, ACOT2; acyl-coenzyme A thioesterase 7: ACOT7.
- (9Z,12Z,15Z)-Octadecatrienoyl-CoA => (6Z,9Z,12Z,15Z)-Octadecatetraenoyl-CoA. (9Z,12Z,15Z)-Octadecatrienoyl-CoA + 2 Ferrocytochrome b5 + Oxygen + 2 H+ <=> (6Z,9Z,12Z,15Z)-Octadecatetraenoyl-CoA + 2 Ferricytochrome b5 + 2 H2O (R07933, EC 1.14.19.3). Catalysed by acyl-CoA 6-desaturase (Delta-6 desaturase): FADS2.
- (9Z,12Z,15Z)-Octadecatrienoyl-CoA => (9Z,12Z,15Z)-Octadecatrienoic acid. (9Z,12Z,15Z)-Octadecatrienoyl-CoA + H2O <=> CoA + (9Z,12Z,15Z)-Octadecatrienoic acid (R08178, EC 3.1.2.2). Catalysed by acyl-coenzyme A thioesterase 1/2/4: ACOT4, 100442699, ACOT2; acyl-coenzyme A thioesterase 7: ACOT7.
- Oleoyl-CoA => (6Z,9Z)-Octadecadienoyl-CoA. Oleoyl-CoA + 2 Ferrocytochrome b5 + Oxygen + 2 H+ <=> (6Z,9Z)-Octadecadienoyl-CoA + 2 Ferricytochrome b5 + 2 H2O (R12167, EC 1.14.19.3). Catalysed by acyl-CoA 6-desaturase (Delta-6 desaturase): FADS2.
- Stearoyl-CoA => Octadecanoic acid. Stearoyl-CoA + H2O <=> CoA + Octadecanoic acid (R08174, EC 3.1.2.2). Catalysed by acyl-coenzyme A thioesterase 1/2/4: ACOT4, 100442699, ACOT2; acyl-coenzyme A thioesterase 7: ACOT7.
- Eicosanoyl-CoA => Icosanoic acid. Eicosanoyl-CoA + H2O <=> CoA + Icosanoic acid (R08175, EC 3.1.2.2). Catalysed by acyl-coenzyme A thioesterase 1/2/4: ACOT4, 100442699, ACOT2.
- (9Z,12Z,15Z,18Z,21Z)-Tetracosapentaenoyl-CoA => (6Z,9Z,12Z,15Z,18Z,21Z)-Tetracosahexaenoyl-CoA. (9Z,12Z,15Z,18Z,21Z)-Tetracosapentaenoyl-CoA + 2 Ferrocytochrome b5 + Oxygen + 2 H+ <=> (6Z,9Z,12Z,15Z,18Z,21Z)-Tetracosahexaenoyl-CoA + 2 Ferricytochrome b5 + 2 H2O (R11110, EC 1.14.19.3). Catalysed by acyl-CoA 6-desaturase (Delta-6 desaturase): FADS2.
- (9Z,12Z,15Z,18Z)-Tetracosatetraenoyl-CoA => (6Z,9Z,12Z,15Z,18Z)-Tetracosapentaenoyl-CoA. (9Z,12Z,15Z,18Z)-Tetracosatetraenoyl-CoA + 2 Ferrocytochrome b5 + Oxygen + 2 H+ <=> (6Z,9Z,12Z,15Z,18Z)-Tetracosapentaenoyl-CoA + 2 Ferricytochrome b5 + 2 H2O (R11111, EC 1.14.19.3). Catalysed by acyl-CoA 6-desaturase (Delta-6 desaturase): FADS2.
- Icosenoyl-CoA => (8Z,11Z)-Icosadienoyl-CoA. Icosenoyl-CoA + 2 Ferrocytochrome b5 + Oxygen + 2 H+ <=> (8Z,11Z)-Icosadienoyl-CoA + 2 Ferricytochrome b5 + 2 H2O (R12168, EC 1.14.19.3). Catalysed by acyl-CoA 6-desaturase (Delta-6 desaturase): FADS2.
- (8Z,11Z)-Icosadienoyl-CoA => (5Z,8Z,11Z)-Icosatrienoyl-CoA. (8Z,11Z)-Icosadienoyl-CoA + 2 Ferrocytochrome b5 + Oxygen + 2 H+ <=> (5Z,8Z,11Z)-Icosatrienoyl-CoA + 2 Ferricytochrome b5 + 2 H2O (R12169, EC 1.14.19.44). Catalysed by acyl-CoA (8-3)-desaturase (Delta-5 desaturase): FADS1 (100436159).
- (11Z,14Z,17Z)-Icosatrienoyl-CoA => (8Z,11Z,14Z,17Z)-Icosatetraenoyl-CoA. (11Z,14Z,17Z)-Icosatrienoyl-CoA + 2 Ferrocytochrome b5 + Oxygen + 2 H+ <=> (8Z,11Z,14Z,17Z)-Icosatetraenoyl-CoA + 2 Ferricytochrome b5 + 2 H2O (R12170, EC 1.14.19.3). Catalysed by acyl-CoA 6-desaturase (Delta-6 desaturase): FADS2.
- (8Z,11Z,14Z,17Z)-Icosatetraenoyl-CoA => (5Z,8Z,11Z,14Z,17Z)-Icosapentaenoyl-CoA. (8Z,11Z,14Z,17Z)-Icosatetraenoyl-CoA + 2 Ferrocytochrome b5 + Oxygen + 2 H+ <=> (5Z,8Z,11Z,14Z,17Z)-Icosapentaenoyl-CoA + 2 Ferricytochrome b5 + 2 H2O (R11060, EC 1.14.19.44). Catalysed by acyl-CoA (8-3)-desaturase (Delta-5 desaturase): FADS1.
- (5Z,8Z,11Z,14Z,17Z)-Icosapentaenoyl-CoA => (5Z,8Z,11Z,14Z,17Z)-Icosapentaenoic acid. (5Z,8Z,11Z,14Z,17Z)-Icosapentaenoyl-CoA + H2O <=> CoA + (5Z,8Z,11Z,14Z,17Z)-Icosapentaenoic acid (R08179, EC 3.1.2.2). Catalysed by acyl-coenzyme A thioesterase 1/2/4: ACOT4, 100442699, ACOT2.
- (11Z,14Z)-Icosadienoyl-CoA => 8,11,14-Eicosatrienoyl-CoA. (11Z,14Z)-Icosadienoyl-CoA + 2 Ferrocytochrome b5 + Oxygen + 2 H+ <=> 8,11,14-Eicosatrienoyl-CoA + 2 Ferricytochrome b5 + 2 H2O (R12171, EC 1.14.19.3). Catalysed by acyl-CoA 6-desaturase (Delta-6 desaturase): FADS2.
- 8,11,14-Eicosatrienoyl-CoA => Dihomo-gamma-linolenate. 8,11,14-Eicosatrienoyl-CoA + H2O <=> CoA + Dihomo-gamma-linolenate (R08182, EC 3.1.2.2). Catalysed by acyl-coenzyme A thioesterase 1/2/4: ACOT4, 100442699, ACOT2.
- 8,11,14-Eicosatrienoyl-CoA => Arachidonyl-CoA. 8,11,14-Eicosatrienoyl-CoA + 2 Ferrocytochrome b5 + Oxygen + 2 H+ <=> Arachidonyl-CoA + 2 Ferricytochrome b5 + 2 H2O (R11059, EC 1.14.19.44). Catalysed by acyl-CoA (8-3)-desaturase (Delta-5 desaturase): FADS1.
- Arachidonyl-CoA => Arachidonate. Arachidonyl-CoA + H2O <=> CoA + Arachidonate (R08183, EC 3.1.2.2). Catalysed by acyl-coenzyme A thioesterase 1/2/4: ACOT4, 100442699, ACOT2.
- Palmitoyl-CoA => Sapienoyl-CoA. Palmitoyl-CoA + 2 Ferrocytochrome b5 + Oxygen + 2 H+ <=> Sapienoyl-CoA + 2 Ferricytochrome b5 + 2 H2O (R12172, EC 1.14.19.3). Catalysed by acyl-CoA 6-desaturase (Delta-6 desaturase): FADS2.
- Palmitoyl-CoA => Palmitoleoyl-CoA. Palmitoyl-CoA + 2 Ferrocytochrome b5 + Oxygen + 2 H+ <=> Palmitoleoyl-CoA + 2 Ferricytochrome b5 + 2 H2O (R12173, EC 1.14.19.1). Catalysed by stearoyl-CoA desaturase (Delta-9 desaturase): SCD, SCD5, 103889577.

[Other genes on the map]
- ELOVL1 (100173790): very long chain fatty acid elongase 1 [K10247; EC 2.3.1.199]
- ELOVL2 (100454419): very long chain fatty acid elongase 2 isoform X1 [K10205; EC 2.3.1.199]
- ELOVL3 (100461280): very long chain fatty acid elongase 3 [K10248; EC 2.3.1.199]
- ELOVL4 (100440564): very long chain fatty acid elongase 4 [K10249; EC 2.3.1.199]
- ELOVL5 (100174198): very long chain fatty acid elongase 5 [K10244; EC 2.3.1.199]
- ELOVL7 (100460606): very long chain fatty acid elongase 7 isoform X2 [K10250; EC 2.3.1.199]
- BAAT (100431907): bile acid-CoA:amino acid N-acyltransferase [K00659; EC 2.3.1.65, 3.1.2.27, 3.1.2.2]
- 100461881: LOW QUALITY PROTEIN: acyl-coenzyme A amino acid N-acyltransferase 2-like [K00659; EC 2.3.1.65, 3.1.2.27, 3.1.2.2]

[Compounds on the reference map, across all species]
Palmitoyl-CoA; Arachidonate; Hexadecanoic acid; Stearoyl-CoA; Oleoyl-CoA; (9Z)-Octadecenoic acid; Oleoyl-[acyl-carrier protein]; Octadecanoic acid; Linoleate; Eicosanoyl-CoA; Linoleoyl-CoA; Arachidonyl-CoA; gamma-Linolenoyl-CoA; Dihomo-gamma-linolenate; 8,11,14-Eicosatrienoyl-CoA; Octadecanoyl-[acyl-carrier protein]; Hexadecanoyl-[acp]; Icosanoic acid; (6Z,9Z,12Z)-Octadecatrienoic acid; (9Z,12Z,15Z)-Octadecatrienoic acid; (5Z,8Z,11Z,14Z,17Z)-Icosapentaenoic acid; (4Z,7Z,10Z,13Z,16Z,19Z)-Docosahexaenoic acid; Docosanoic acid; Erucic acid; Tetracosanoic acid; (15Z)-Tetracosenoic acid; Linoleoyl-[acyl-carrier protein]; alpha-Linolenoyl-ACP; (9Z,12Z,15Z)-Octadecatrienoyl-CoA; (6Z,9Z,12Z,15Z)-Octadecatetraenoyl-CoA; (8Z,11Z,14Z,17Z)-Icosatetraenoyl-CoA; (5Z,8Z,11Z,14Z,17Z)-Icosapentaenoyl-CoA; (7Z,10Z,13Z,16Z,19Z)-Docosapentaenoyl-CoA; (9Z,12Z,15Z,18Z,21Z)-Tetracosapentaenoyl-CoA; (6Z,9Z,12Z,15Z,18Z,21Z)-Tetracosahexaenoyl-CoA; (4Z,7Z,10Z,13Z,16Z,19Z)-Docosahexaenoyl-CoA; (7Z,10Z,13Z,16Z)-Docosatetraenoyl-CoA; (9Z,12Z,15Z,18Z)-Tetracosatetraenoyl-CoA; (6Z,9Z,12Z,15Z,18Z)-Tetracosapentaenoyl-CoA; (4Z,7Z,10Z,13Z,16Z)-Docosapentaenoyl-CoA; (11Z,14Z,17Z)-Icosatrienoyl-CoA; (11Z,14Z)-Icosadienoyl-CoA; (7Z,10Z,13Z,16Z,19Z)-Docosapentaenoic acid; Icosatrienoic acid; Icosadienoic acid; Icosenoic acid; Adrenic acid; Docosanoyl-CoA; Tetracosanoyl-CoA; Icosenoyl-CoA; Docosenoyl-CoA; Tetracosenoyl-CoA; (13Z,16Z)-Docosadienoic acid; (13Z,16Z)-Docosadienoyl-CoA; Ximenoyl-CoA; Palmitoleoyl-CoA; Cerotoyl-CoA; Montanoyl-CoA; (6Z,9Z)-Octadecadienoyl-CoA; (8Z,11Z)-Icosadienoyl-CoA; (5Z,8Z,11Z)-Icosatrienoyl-CoA; (7Z,10Z,13Z)-Docosatrienoyl-CoA; Sapienoyl-CoA; cis-Vaccenoyl-CoA; Paullinoyl-CoA; (11Z,14Z,17Z,20Z,23Z)-Hexacosapentaenoyl-CoA; (13Z,16Z,19Z,22Z,25Z)-Octacosapentaenoyl-CoA; (8Z,11Z,14Z,17Z,20Z,23Z)-Hexacosahexaenoyl-CoA; (10Z,13Z,16Z,19Z,22Z,25Z)-Octacosahexaenoyl-CoA; (11Z,14Z,17Z,20Z)-Hexacosatetraenoyl-CoA; (13Z,16Z,19Z,22Z)-Octacosatetraenoyl-CoA; (8Z,11Z,14Z,17Z,20Z)-Hexacosapentaenoyl-CoA; (10Z,13Z,16Z,19Z,22Z)-Octacosapentaenoyl-CoA; (6Z,9Z)-Hexadecadienoyl-CoA

[Modules complete in this genome]
- Fatty acid elongation in endoplasmic reticulum (M00415)
- beta-Oxidation, peroxisome, VLCFA (M00861)
